Organism: Botrytis tulipae. Proteins placed by automatic annotation (unreviewed entries).

Member: pyridoxal 5'-phosphate synthase (glutamine hydrolyzing) (EC 4.3.3.6). Genes: BTUL_0003g01360 (A0A4Z1F7K0)
  aldehydo-D-ribose 5-phosphate + D-glyceraldehyde 3-phosphate + L-glutamine = pyridoxal 5'-phosphate + L-glutamate + phosphate + 3 H2O + H(+) [RHEA:31507]

Pathway: pyridoxal 5'-phosphate biosynthesis (cofactor biosynthesis) in Botrytis tulipae.
